# Cysteine and methionine metabolism - Campylobacter iguaniorum
KEGG pathway caj00270
Organism: Campylobacter iguaniorum (Prokaryotes > Bacteria > Campylobacterota > Campylobacter)
Derived from the reference map by orthology, which does not show that the pathway is active here.
Class: Metabolism > Amino acid metabolism

Cysteine and methionine are sulfur-containing amino acids. Cysteine is synthesized from serine through different pathways in different organism groups. In bacteria and plants, cysteine is converted from serine (via acetylserine) by transfer of hydrogen sulfide. In animals, methionine-derived homocysteine is used as sulfur source and its condensation product with serine (cystathionine) is converted to cysteine. Cysteine is metabolized to pyruvate in multiple routes. Methionine is an essential amino acid, which animals cannot synthesize. In bacteria and plants, methionine is synthesized from aspartate. S-Adenosylmethionine (SAM), synthesized from methionine and ATP, is a methyl group donor in many important transfer reactions including DNA methylation for regulation of gene expression. SAM may also be used to regenerate methionine in the methionine salvage pathway.

## Cysteine biosynthesis, serine => cysteine (module M00021, complete in this genome)
(1) L-Serine <=> O-Acetyl-L-serine. L-Serine + Acetyl-CoA <=> O-Acetyl-L-serine + CoA (R00586, EC 2.3.1.30). Catalysed by serine O-acetyltransferase: cysE (CIG1485E_0844).
(2) O-Acetyl-L-serine + Hydrogen sulfide => L-Cysteine. O-Acetyl-L-serine + Hydrogen sulfide <=> L-Cysteine + Acetate (R00897, EC 2.5.1.47). Catalysed by cysteine synthase: cysK (CIG1485E_1027).

## Methionine biosynthesis, aspartate => homoserine => methionine (module M00017, partly present)
(1) L-Aspartate => 4-Phospho-L-aspartate. ATP + L-Aspartate <=> ADP + 4-Phospho-L-aspartate (R00480, EC 2.7.2.4). Catalysed by aspartate kinase: lysC (CIG1485E_1161).
(2) 4-Phospho-L-aspartate => L-Aspartate 4-semialdehyde. L-Aspartate 4-semialdehyde + Orthophosphate + NADP+ <=> 4-Phospho-L-aspartate + NADPH + H+ (R02291, EC 1.2.1.11). Catalysed by aspartate-semialdehyde dehydrogenase: asd (CIG1485E_0409).
(3) L-Aspartate 4-semialdehyde <=> L-Homoserine. L-Homoserine + NAD+ <=> L-Aspartate 4-semialdehyde + NADH + H+ (R01773, EC 1.1.1.3). Catalysed by homoserine dehydrogenase: hom (CIG1485E_0305). Alternatively: L-Homoserine + NADP+ <=> L-Aspartate 4-semialdehyde + NADPH + H+ (R01775, EC 1.1.1.3). Catalysed by homoserine dehydrogenase: hom.
(4) L-Homoserine <=> O-Succinyl-L-homoserine. Succinyl-CoA + L-Homoserine <=> CoA + O-Succinyl-L-homoserine (R01777, EC 2.3.1.46). Catalysed by homoserine O-acetyltransferase/O-succinyltransferase: metX (CIG1485E_0706).
(5) O-Succinyl-L-homoserine => L-Cystathionine. Reaction R03260. No gene is listed for this step.
(6) From the product of step 3: L-Homoserine => O-Phospho-L-homoserine. ATP + L-Homoserine <=> ADP + O-Phospho-L-homoserine (R01771, EC 2.7.1.39). Catalysed by homoserine kinase: thrB (CIG1485E_0375).
(7) O-Phospho-L-homoserine => L-Cystathionine. Reaction R13363. No gene is listed for this step.
(8) L-Cystathionine => L-Homocysteine. Reaction R01286. No gene is listed for this step.
(9) L-Homocysteine => L-Methionine. 5-Methyltetrahydropteroyltri-L-glutamate + L-Homocysteine <=> Tetrahydropteroyltri-L-glutamate + L-Methionine (R04405, EC 2.1.1.14). Catalysed by 5-methyltetrahydropteroyltriglutamate--homocysteine methyltransferase: metE (CIG1485E_0858).

## Methionine degradation (module M00035, partly present)
(1) L-Methionine => S-Adenosyl-L-methionine. Orthophosphate + Diphosphate + S-Adenosyl-L-methionine <=> ATP + L-Methionine + H2O (R00177, EC 2.5.1.6). Catalysed by S-adenosylmethionine synthetase: metK (CIG1485E_0773).
(2) S-Adenosyl-L-methionine => S-Adenosyl-L-homocysteine. S-Adenosyl-L-methionine + DNA cytosine <=> S-Adenosyl-L-homocysteine + 5-Methylcytosine in DNA (R04858, EC 2.1.1.37). Catalysed by DNA (cytosine-5)-methyltransferase 1: CIG1485E_1626, CIG1485E_0318.
(3) S-Adenosyl-L-homocysteine => L-Homocysteine. Reaction R00192. No gene is listed for this step.
(4) L-Serine + L-Homocysteine => L-Cystathionine. Reaction R01290. No gene is listed for this step.

## Further reactions
- 5'-Methylthioadenosine => 5-Methylthio-D-ribose. 5'-Methylthioadenosine + H2O <=> Adenine + 5-Methylthio-D-ribose (R01401, EC 3.2.2.9). Catalysed by adenosylhomocysteine/aminodeoxyfutalosine nucleosidase: pfs (CIG1485E_1465).
- 5'-Methylthioadenosine => S-Methyl-5-thio-D-ribose 1-phosphate. 5'-Methylthioadenosine + Orthophosphate <=> Adenine + S-Methyl-5-thio-D-ribose 1-phosphate (R01402, EC 2.4.2.28). Catalysed by purine-nucleoside/S-methyl-5'-thioadenosine phosphorylase / adenosine deaminase: CIG1485E_1444.
- S-Adenosyl-L-homocysteine => S-Ribosyl-L-homocysteine. S-Adenosyl-L-homocysteine + H2O <=> S-Ribosyl-L-homocysteine + Adenine (R00194, EC 3.2.2.9). Catalysed by adenosylhomocysteine/aminodeoxyfutalosine nucleosidase: pfs.
- S-Ribosyl-L-homocysteine => L-Homocysteine. S-Ribosyl-L-homocysteine <=> (S)-4,5-Dihydroxypentane-2,3-dione + L-Homocysteine (R01291, EC 4.4.1.21). Catalysed by S-ribosylhomocysteine lyase: luxS (CIG1485E_0521).
- Methanethiol => L-Methionine. O-Acetyl-L-homoserine + Methanethiol <=> L-Methionine + Acetate (R00651, EC 2.5.1.49). Catalysed by O-acetylhomoserine (thiol)-lyase: metY (CIG1485E_1025).
- L-Homoserine => O-Acetyl-L-homoserine. Acetyl-CoA + L-Homoserine <=> CoA + O-Acetyl-L-homoserine (R01776, EC 2.3.1.31). Catalysed by homoserine O-acetyltransferase/O-succinyltransferase: metX.
- O-Acetyl-L-homoserine => L-Homocysteine. O-Acetyl-L-homoserine + Hydrogen sulfide <=> L-Homocysteine + Acetate (R01287, EC 2.5.1.49). Catalysed by O-acetylhomoserine (thiol)-lyase: metY.
- O-Acetyl-L-homoserine => L-Homocysteine. O-Acetyl-L-homoserine + Thiosulfate + Thioredoxin + H+ <=> L-Homocysteine + Sulfite + Thioredoxin disulfide + Acetate (R02026). Catalysed by O-acetylhomoserine (thiol)-lyase: metY.
- 2-Oxobutanoate <=> (S)-2-Aminobutanoate. (S)-2-Aminobutanoate + 2-Oxoglutarate <=> 2-Oxobutanoate + L-Glutamate (R10991, EC 2.6.1.42). Catalysed by branched-chain amino acid aminotransferase: ilvE (CIG1485E_0316).
- 3-Sulfino-L-alanine => 3-Sulfinylpyruvate. 3-Sulfino-L-alanine + 2-Oxoglutarate <=> 3-Sulfinylpyruvate + L-Glutamate (R02619, EC 2.6.1.1). Catalysed by aspartate aminotransferase: aspB (CIG1485E_0843).
- L-Cysteine <=> Mercaptopyruvate. L-Cysteine + 2-Oxoglutarate <=> Mercaptopyruvate + Glutamate (R00896, EC 2.6.1.1). Catalysed by aspartate aminotransferase: aspB.
- L-Cysteate <=> 3-Sulfopyruvate. L-Cysteate + 2-Oxoglutarate <=> 3-Sulfopyruvate + L-Glutamate (R02433, EC 2.6.1.1). Catalysed by aspartate aminotransferase: aspB.
- L-Serine => Dehydroalanine. L-Serine <=> Dehydroalanine + H2O (R00590, EC 4.3.1.17). Catalysed by L-serine dehydratase: sdaA (CIG1485E_0275).
- O-Phospho-L-serine <=> 3-Phosphonooxypyruvate. O-Phospho-L-serine + 2-Oxoglutarate <=> 3-Phosphonooxypyruvate + L-Glutamate (R04173, EC 2.6.1.52). Catalysed by phosphoserine aminotransferase: serC (CIG1485E_0267).
- 3-Phosphonooxypyruvate <=> 3-Phospho-D-glycerate. 3-Phospho-D-glycerate + NAD+ <=> 3-Phosphonooxypyruvate + NADH + H+ (R01513, EC 1.1.1.95). Catalysed by D-3-phosphoglycerate dehydrogenase / 2-oxoglutarate reductase: serA (CIG1485E_1274).
- O-Phospho-L-serine => L-Cysteine. O-Phospho-L-serine + Hydrogen sulfide <=> L-Cysteine + Orthophosphate (R07274, EC 2.5.1.47). Catalysed by cysteine synthase: cysK.
- (2R)-3-Sulfolactate <=> 3-Sulfopyruvate. (2R)-3-Sulfolactate + NAD+ <=> 3-Sulfopyruvate + NADH + H+ (R07136, EC 1.1.1.37). Catalysed by malate dehydrogenase: mdh (CIG1485E_0883).

## Modules complete in this genome
- Cysteine biosynthesis, serine => cysteine (M00021)
